MapMan bin: Vesicle trafficking > Golgi-ER retrograde trafficking > protein cargo receptor activities
Species: Utricularia gibba
Database: MapMan bin assignment (PLAZA 5.0)
Identifier: 22.2.2
Parent bin: Vesicle trafficking > Golgi-ER retrograde trafficking
Child terms with annotated genes: Vesicle trafficking > Golgi-ER retrograde trafficking > protein cargo receptor activities > cargo receptor (ERV-A) (5); Vesicle trafficking > Golgi-ER retrograde trafficking > protein cargo receptor activities > cargo receptor (ERV-B) (1); Vesicle trafficking > Golgi-ER retrograde trafficking > protein cargo receptor activities > cargo receptor (PDI-C) (1); Vesicle trafficking > Golgi-ER retrograde trafficking > protein cargo receptor activities > K/HDEL-signature cargo receptor (ERD2) (3); Vesicle trafficking > Golgi-ER retrograde trafficking > protein cargo receptor activities > membrane protein cargo receptor (RER1) (5)

Vesicle trafficking > Golgi-ER retrograde trafficking > protein cargo receptor activities > cargo receptor (ERV-A) (5):
- unitig_578.g16176
- unitig_578.g15967
- unitig_21.g20919
- unitig_747.g21550
- unitig_8.g4852

Vesicle trafficking > Golgi-ER retrograde trafficking > protein cargo receptor activities > cargo receptor (ERV-B) (1):
- unitig_578.g16176

Vesicle trafficking > Golgi-ER retrograde trafficking > protein cargo receptor activities > cargo receptor (PDI-C) (1):
unitig_0.g755

Vesicle trafficking > Golgi-ER retrograde trafficking > protein cargo receptor activities > K/HDEL-signature cargo receptor (ERD2) (3):
- unitig_8.g4597
- unitig_92.g28230
- unitig_578.g16462

Vesicle trafficking > Golgi-ER retrograde trafficking > protein cargo receptor activities > membrane protein cargo receptor (RER1) (5):
- unitig_8.g3370
- unitig_26.g10249
- unitig_9.g29491
- unitig_22.g5171
- unitig_8.g4047
